A KEGG organism pathway
Organism: Mammaliicoccus vitulinus (Prokaryotes > Bacteria > Bacilli > Mammaliicoccus)
The steps and any description are KEGG's general ones. This genome's genes are matched to them by orthology.

Reaction sequence 1
Step 1: 5-Phospho-alpha-D-ribose 1-diphosphate + L-Glutamine => 5-Phosphoribosylamine. 5-Phosphoribosylamine + Diphosphate + L-Glutamate <=> L-Glutamine + 5-Phospho-alpha-D-ribose 1-diphosphate + H2O (R01072, EC 2.4.2.14). Catalysed by amidophosphoribosyltransferase: I6J10_02510.
Step 2: 5-Phosphoribosylamine => 5'-Phosphoribosylglycinamide. ATP + 5-Phosphoribosylamine + Glycine <=> ADP + Orthophosphate + 5'-Phosphoribosylglycinamide (R04144, EC 6.3.4.13). Catalysed by phosphoribosylamine---glycine ligase: I6J10_02530.
Step 3: 5'-Phosphoribosylglycinamide => 5'-Phosphoribosyl-N-formylglycinamide. 10-Formyltetrahydrofolate + 5'-Phosphoribosylglycinamide <=> Tetrahydrofolate + 5'-Phosphoribosyl-N-formylglycinamide (R04325, EC 2.1.2.2). Catalysed by phosphoribosylglycinamide formyltransferase 1: purN (I6J10_02520).
Step 4: 5'-Phosphoribosyl-N-formylglycinamide => 2-(Formamido)-N1-(5'-phosphoribosyl)acetamidine. ATP + 5'-Phosphoribosyl-N-formylglycinamide + L-Glutamine + H2O <=> ADP + Orthophosphate + 2-(Formamido)-N1-(5'-phosphoribosyl)acetamidine + L-Glutamate (R04463, EC 6.3.5.3). Catalysed by phosphoribosylformylglycinamidine synthase subunit PurS: purS (I6J10_02495); phosphoribosylformylglycinamidine synthase subunit PurQ / glutaminase: purQ (I6J10_02500); phosphoribosylformylglycinamidine synthase subunit PurL: purL (I6J10_02505).
Step 5: 2-(Formamido)-N1-(5'-phosphoribosyl)acetamidine => Aminoimidazole ribotide. ATP + 2-(Formamido)-N1-(5'-phosphoribosyl)acetamidine <=> ADP + Orthophosphate + Aminoimidazole ribotide (R04208, EC 6.3.3.1). Catalysed by phosphoribosylformylglycinamidine cyclo-ligase: I6J10_02515.
Step 6: Aminoimidazole ribotide => 5-Carboxyamino-1-(5-phospho-D-ribosyl)imidazole. ATP + Aminoimidazole ribotide + HCO3- <=> ADP + Orthophosphate + 5-Carboxyamino-1-(5-phospho-D-ribosyl)imidazole (R07404, EC 6.3.4.18). Catalysed by 5-(carboxyamino)imidazole ribonucleotide synthase: purK (I6J10_02485).
Step 7: 5-Carboxyamino-1-(5-phospho-D-ribosyl)imidazole <=> 1-(5-Phospho-D-ribosyl)-5-amino-4-imidazolecarboxylate (R07405, EC 5.4.99.18). Catalysed by 5-(carboxyamino)imidazole ribonucleotide mutase: purE (I6J10_02480).
Step 8: 1-(5-Phospho-D-ribosyl)-5-amino-4-imidazolecarboxylate <=> 1-(5'-Phosphoribosyl)-5-amino-4-(N-succinocarboxamide)-imidazole. ATP + 1-(5-Phospho-D-ribosyl)-5-amino-4-imidazolecarboxylate + L-Aspartate <=> ADP + Orthophosphate + 1-(5'-Phosphoribosyl)-5-amino-4-(N-succinocarboxamide)-imidazole (R04591, EC 6.3.2.6). Catalysed by phosphoribosylaminoimidazole-succinocarboxamide synthase: I6J10_02490.
Step 9: 1-(5'-Phosphoribosyl)-5-amino-4-(N-succinocarboxamide)-imidazole <=> 1-(5'-Phosphoribosyl)-5-amino-4-imidazolecarboxamide. 1-(5'-Phosphoribosyl)-5-amino-4-(N-succinocarboxamide)-imidazole <=> Fumarate + 1-(5'-Phosphoribosyl)-5-amino-4-imidazolecarboxamide (R04559, EC 4.3.2.2). Catalysed by adenylosuccinate lyase: purB (I6J10_07250).
Step 10: 1-(5'-Phosphoribosyl)-5-amino-4-imidazolecarboxamide => 1-(5'-Phosphoribosyl)-5-formamido-4-imidazolecarboxamide. 10-Formyltetrahydrofolate + 1-(5'-Phosphoribosyl)-5-amino-4-imidazolecarboxamide <=> Tetrahydrofolate + 1-(5'-Phosphoribosyl)-5-formamido-4-imidazolecarboxamide (R04560, EC 2.1.2.3). Catalysed by phosphoribosylaminoimidazolecarboxamide formyltransferase / IMP cyclohydrolase: purH (I6J10_02525).
Step 11: 1-(5'-Phosphoribosyl)-5-formamido-4-imidazolecarboxamide <=> IMP. IMP + H2O <=> 1-(5'-Phosphoribosyl)-5-formamido-4-imidazolecarboxamide (R01127, EC 3.5.4.10). Catalysed by phosphoribosylaminoimidazolecarboxamide formyltransferase / IMP cyclohydrolase: purH.

Reaction sequence 2
Step 1: IMP => Xanthosine 5'-phosphate. IMP + NAD+ + H2O <=> Xanthosine 5'-phosphate + NADH + H+ (R01130, EC 1.1.1.205). Catalysed by IMP dehydrogenase: guaB (I6J10_11270).
Step 2: Xanthosine 5'-phosphate => GMP. ATP + Xanthosine 5'-phosphate + Ammonia <=> AMP + Diphosphate + GMP (R01230, EC 6.3.5.2). Catalysed by GMP synthase (glutamine-hydrolysing): guaA (I6J10_11275). Alternatively: ATP + Xanthosine 5'-phosphate + L-Glutamine + H2O <=> AMP + Diphosphate + GMP + L-Glutamate (R01231, EC 6.3.5.2). Catalysed by GMP synthase (glutamine-hydrolysing): guaA.
Step 3: GMP <=> GDP. ATP + GMP <=> ADP + GDP (R00332, EC 2.7.4.8). Catalysed by guanylate kinase: gmk (I6J10_03175).
Step 4: GDP <=> GTP. ATP + GDP <=> ADP + GTP (R00330, EC 2.7.4.6). Catalysed by nucleoside-diphosphate kinase: ndk (I6J10_04780).

Reaction sequence 3
Step 1: IMP => N6-(1,2-Dicarboxyethyl)-AMP. GTP + IMP + L-Aspartate <=> GDP + Orthophosphate + N6-(1,2-Dicarboxyethyl)-AMP (R01135, EC 6.3.4.4). Catalysed by adenylosuccinate synthase: I6J10_10950.
Step 2: N6-(1,2-Dicarboxyethyl)-AMP => AMP. N6-(1,2-Dicarboxyethyl)-AMP <=> Fumarate + AMP (R01083, EC 4.3.2.2). Catalysed by adenylosuccinate lyase: purB.
Step 3: AMP <=> ADP. ATP + AMP <=> 2 ADP (R00127, EC 2.7.4.3). Catalysed by adenylate kinase: I6J10_08355.
Step 4: ADP <=> ATP. ATP + NDP <=> ADP + Nucleoside triphosphate (R00331, EC 2.7.4.6). Catalysed by nucleoside-diphosphate kinase: ndk.

Reaction sequence 4
Step 1: ADP => dADP. dADP + Thioredoxin disulfide + H2O <=> Thioredoxin + ADP (R02017, EC 1.17.4.1). Catalysed by ribonucleoside-diphosphate reductase alpha chain: nrdE (I6J10_01030); ribonucleoside-diphosphate reductase beta chain: nrdF (I6J10_01035).
Step 2: dADP <=> dATP. ATP + dADP <=> ADP + dATP (R01137, EC 2.7.4.6). Catalysed by nucleoside-diphosphate kinase: ndk.
Step 3: New starting compound: GDP => dGDP. dGDP + Thioredoxin disulfide + H2O <=> GDP + Thioredoxin (R02019, EC 1.17.4.1). Catalysed by ribonucleoside-diphosphate reductase alpha chain: nrdE; ribonucleoside-diphosphate reductase beta chain: nrdF.
Step 4: dGDP <=> dGTP. ATP + dGDP <=> ADP + dGTP (R01857, EC 2.7.4.6). Catalysed by nucleoside-diphosphate kinase: ndk.
Step 5: New starting compound: CDP => dCDP. dCDP + Thioredoxin disulfide + H2O <=> Thioredoxin + CDP (R02024, EC 1.17.4.1). Catalysed by ribonucleoside-diphosphate reductase alpha chain: nrdE; ribonucleoside-diphosphate reductase beta chain: nrdF.
Step 6: dCDP => dCTP. ATP + dCDP <=> ADP + dCTP (R02326, EC 2.7.4.6). Catalysed by nucleoside-diphosphate kinase: ndk.
Step 7: New starting compound: UDP => dUDP. dUDP + Thioredoxin disulfide + H2O <=> Thioredoxin + UDP (R02018, EC 1.17.4.1). Catalysed by ribonucleoside-diphosphate reductase alpha chain: nrdE; ribonucleoside-diphosphate reductase beta chain: nrdF.
Step 8: dUDP => dUTP. ATP + dUDP <=> ADP + dUTP (R02331, EC 2.7.4.6). Catalysed by nucleoside-diphosphate kinase: ndk.

Further reactions
- Adenosine => Inosine. Adenosine + H2O <=> Inosine + Ammonia (R01560, EC 3.5.4.4). Catalysed by adenosine deaminase: add (I6J10_10095); purine-nucleoside/S-methyl-5'-thioadenosine phosphorylase / adenosine deaminase: pgeF (I6J10_03060).
- Inosine <=> Hypoxanthine. Inosine + Orthophosphate <=> Hypoxanthine + alpha-D-Ribose 1-phosphate (R01863, EC 2.4.2.1). Catalysed by purine-nucleoside phosphorylase: deoD (I6J10_08100); purine-nucleoside/S-methyl-5'-thioadenosine phosphorylase / adenosine deaminase: pgeF.
- Guanosine <=> Guanine. Guanosine + Orthophosphate <=> Guanine + alpha-D-Ribose 1-phosphate (R02147, EC 2.4.2.1). Catalysed by purine-nucleoside phosphorylase: deoD; purine-nucleoside/S-methyl-5'-thioadenosine phosphorylase / adenosine deaminase: pgeF.
- D-Ribose 5-phosphate => 5-Phospho-alpha-D-ribose 1-diphosphate. ATP + D-Ribose 5-phosphate <=> AMP + 5-Phospho-alpha-D-ribose 1-diphosphate (R01049, EC 2.7.6.1). Catalysed by ribose-phosphate pyrophosphokinase: I6J10_11630.
- 1-(5'-Phosphoribosyl)-5-amino-4-imidazolecarboxamide <=> 5-Amino-4-imidazolecarboxyamide. 1-(5'-Phosphoribosyl)-5-amino-4-imidazolecarboxamide + Diphosphate <=> 5-Amino-4-imidazolecarboxyamide + 5-Phospho-alpha-D-ribose 1-diphosphate (R04378, EC 2.4.2.7). Catalysed by adenine phosphoribosyltransferase: I6J10_05670.
- Hypoxanthine => IMP. IMP + Diphosphate <=> Hypoxanthine + 5-Phospho-alpha-D-ribose 1-diphosphate (R01132, EC 2.4.2.8). Catalysed by hypoxanthine phosphoribosyltransferase: hpt (I6J10_11680).
- Adenine <=> Deoxyadenosine. Deoxyadenosine + Orthophosphate <=> Adenine + 2-Deoxy-D-ribose 1-phosphate (R02557, EC 2.4.2.1). Catalysed by purine-nucleoside phosphorylase: deoD.
- Deoxyadenosine => dAMP. ATP + Deoxyadenosine <=> ADP + dAMP (R02089, EC 2.7.1.76). Catalysed by deoxyadenosine/deoxycytidine kinase: I6J10_12010.
- dAMP <=> dADP. ATP + dAMP <=> ADP + dADP (R01547, EC 2.7.4.3). Catalysed by adenylate kinase: I6J10_08355.
- Deoxyadenosine => Deoxyinosine. Deoxyadenosine + H2O <=> Deoxyinosine + Ammonia (R02556, EC 3.5.4.4). Catalysed by adenosine deaminase: add.
- Deoxyinosine <=> Hypoxanthine. Deoxyinosine + Orthophosphate <=> Hypoxanthine + 2-Deoxy-D-ribose 1-phosphate (R02748, EC 2.4.2.1). Catalysed by purine-nucleoside phosphorylase: deoD.
- AMP <=> Adenine. AMP + Diphosphate <=> Adenine + 5-Phospho-alpha-D-ribose 1-diphosphate (R00190, EC 2.4.2.7). Catalysed by adenine phosphoribosyltransferase: I6J10_05670.
- Adenosine <=> Adenine. Adenosine + Orthophosphate <=> Adenine + alpha-D-Ribose 1-phosphate (R01561, EC 2.4.2.1). Catalysed by purine-nucleoside phosphorylase: deoD; purine-nucleoside/S-methyl-5'-thioadenosine phosphorylase / adenosine deaminase: pgeF.
- Xanthine => Xanthosine 5'-phosphate. Xanthosine 5'-phosphate + Diphosphate <=> Xanthine + 5-Phospho-alpha-D-ribose 1-diphosphate (R02142, EC 2.4.2.22, 2.4.2.8). Catalysed by hypoxanthine phosphoribosyltransferase: hpt; xanthine phosphoribosyltransferase: xpt (I6J10_11260).
- Xanthosine <=> Xanthine. Xanthosine + Orthophosphate <=> Xanthine + alpha-D-Ribose 1-phosphate (R02297, EC 2.4.2.1). Catalysed by purine-nucleoside phosphorylase: deoD.
- GMP => IMP. IMP + Ammonia + NADP+ <=> GMP + NADPH + H+ (R01134, EC 1.7.1.7). Catalysed by GMP reductase: guaC (I6J10_04085).
- Guanine => GMP. GMP + Diphosphate <=> Guanine + 5-Phospho-alpha-D-ribose 1-diphosphate (R01229, EC 2.4.2.22, 2.4.2.8). Catalysed by hypoxanthine phosphoribosyltransferase: hpt; xanthine phosphoribosyltransferase: xpt.
- dGTP => dGMP. dGTP + H2O <=> dGMP + Diphosphate (R01855, EC 3.6.1.-). Catalysed by XTP/dITP diphosphohydrolase: I6J10_02940.
- Deoxyguanosine <=> dGMP. ATP + Deoxyguanosine <=> ADP + dGMP (R01967, EC 2.7.1.113). Catalysed by deoxyguanosine kinase: I6J10_12015.
- dGMP <=> dGDP. ATP + dGMP <=> ADP + dGDP (R02090, EC 2.7.4.8). Catalysed by guanylate kinase: gmk.
- N6-Succino-2-amino-2'-deoxyadenylate => dZMP. N6-Succino-2-amino-2'-deoxyadenylate <=> dZMP + Fumarate (R12851, EC 4.3.2.2). Catalysed by adenylosuccinate lyase: purB.
- dZMP => dZDP. dZMP + ATP <=> dZDP + ADP (R12852, EC 2.7.4.8). Catalysed by guanylate kinase: gmk.
- dZDP => dZTP. dZDP + ATP <=> dZTP + ADP (R12853, EC 2.7.4.6). Catalysed by nucleoside-diphosphate kinase: ndk.
- Deoxyguanosine <=> Guanine. Deoxyguanosine + Orthophosphate <=> Guanine + 2-Deoxy-D-ribose 1-phosphate (R01969, EC 2.4.2.1). Catalysed by purine-nucleoside phosphorylase: deoD.
- GTP => Guanosine 3'-diphosphate 5'-triphosphate. ATP + GTP <=> AMP + Guanosine 3'-diphosphate 5'-triphosphate (R00429, EC 2.7.6.5). Catalysed by GTP diphosphokinase / guanosine-3',5'-bis(diphosphate) 3'-diphosphatase: I6J10_05665; GTP pyrophosphokinase: I6J10_00055, I6J10_02070.
- Guanosine 3'-diphosphate 5'-triphosphate <=> Guanosine 3',5'-bis(diphosphate). Guanosine 3'-diphosphate 5'-triphosphate + H2O <=> Guanosine 3',5'-bis(diphosphate) + Orthophosphate (R03409, EC 3.6.1.11, 3.6.1.40). Catalysed by exopolyphosphatase / guanosine-5'-triphosphate,3'-diphosphate pyrophosphatase: ppx (I6J10_06730).
- Guanosine 3',5'-bis(diphosphate) <=> GDP. Guanosine 3',5'-bis(diphosphate) + H2O <=> GDP + Diphosphate (R00336, EC 3.1.7.2). Catalysed by GTP diphosphokinase / guanosine-3',5'-bis(diphosphate) 3'-diphosphatase: I6J10_05665.
- IDP <=> ITP. ATP + IDP <=> ADP + ITP (R00722, EC 2.7.4.6). Catalysed by nucleoside-diphosphate kinase: ndk.
- ITP => IMP. ITP + H2O <=> IMP + Diphosphate (R00720, EC 3.6.1.66). Catalysed by XTP/dITP diphosphohydrolase: I6J10_02940.
- ADP-ribose => D-Ribose 5-phosphate. ADP-ribose + H2O <=> AMP + D-Ribose 5-phosphate (R01054, EC 3.6.1.13, 3.6.1.-). Catalysed by ADP-ribose diphosphatase: I6J10_04930.
- alpha-D-Ribose 1-phosphate <=> D-Ribose 5-phosphate (R01057, EC 5.4.2.2, 5.4.2.7). Catalysed by phosphoglucomutase: I6J10_00220; phosphopentomutase: deoB (I6J10_08080).
- XTP => Xanthosine 5'-phosphate. XTP + H2O <=> Xanthosine 5'-phosphate + Diphosphate (R02720, EC 3.6.1.66). Catalysed by XTP/dITP diphosphohydrolase: I6J10_02940.
- dIDP <=> dITP. ATP + dIDP <=> ADP + dITP (R03530, EC 2.7.4.6). Catalysed by nucleoside-diphosphate kinase: ndk.
- dITP => 2'-Deoxyinosine 5'-phosphate. dITP + H2O <=> 2'-Deoxyinosine 5'-phosphate + Diphosphate (R03531, EC 3.6.1.66). Catalysed by XTP/dITP diphosphohydrolase: I6J10_02940.
- 2',3'-Cyclic AMP => 3'-AMP. 2',3'-Cyclic AMP + H2O <=> 3'-AMP (R03537, EC 3.1.4.16). Catalysed by 2',3'-cyclic-nucleotide 2'-phosphodiesterase / 3'-nucleotidase: I6J10_00490, I6J10_02170; 2',3'-cyclic-nucleotide 2'-phosphodiesterase: I6J10_03835.
- 3'-AMP => Adenosine. 3'-AMP + H2O <=> Adenosine + Orthophosphate (R01562, EC 3.1.3.6). Catalysed by 2',3'-cyclic-nucleotide 2'-phosphodiesterase / 3'-nucleotidase: I6J10_00490, I6J10_02170.
- 2',3'-Cyclic GMP => Guanosine 3'-phosphate. 2',3'-Cyclic GMP + H2O <=> Guanosine 3'-phosphate (R05135, EC 3.1.4.16). Catalysed by 2',3'-cyclic-nucleotide 2'-phosphodiesterase / 3'-nucleotidase: I6J10_00490, I6J10_02170; 2',3'-cyclic-nucleotide 2'-phosphodiesterase: I6J10_03835.
- Guanosine 3'-phosphate => Guanosine. Guanosine 3'-phosphate + H2O <=> Guanosine + Orthophosphate (R02148, EC 3.1.3.6). Catalysed by 2',3'-cyclic-nucleotide 2'-phosphodiesterase / 3'-nucleotidase: I6J10_00490, I6J10_02170.
- Sulfate => Adenylyl sulfate. ATP + Sulfate <=> Diphosphate + Adenylyl sulfate (R00529, EC 2.7.7.4). Catalysed by sulfate adenylyltransferase: sat (I6J10_10200).
- Adenylyl sulfate => 3'-Phosphoadenylyl sulfate. ATP + Adenylyl sulfate <=> ADP + 3'-Phosphoadenylyl sulfate (R00509, EC 2.7.1.25). Catalysed by adenylylsulfate kinase: cysC (I6J10_10195).

This pathway is Purine metabolism - Mammaliicoccus vitulinus.
KEGG pathway mvt00230
Class: Metabolism > Nucleotide metabolism

Modules complete in this genome
- De novo purine biosynthesis, PRPP + glutamine => IMP (M00048)
- Adenine ribonucleotide biosynthesis, IMP => ADP,ATP (M00049)
- Guanine ribonucleotide biosynthesis, IMP => GDP,GTP (M00050)
- Deoxyribonucleotide biosynthesis, ADP/GDP/CDP/UDP => dATP/dGTP/dCTP/dUTP (M00053)
- PRPP biosynthesis, ribose-5P => PRPP (M00005)
